Adam12
Organism: Mus musculus (translated from human by orthology)
Identifier: Q61824
Protein name: Disintegrin and metalloproteinase domain-containing protein 12

Regulation collected from pathway and interaction resources:
1. Itgb1 (Integrin beta-1) acts on Adam12 [Adhesome, HPMR, Wang; PMID 15242759, 10944520]
2. Itgb3 (Integrin beta-3) acts on Adam12 [Cellinker, Wang; PMID 16213489]
3. Pik3ca (Phosphatidylinositol 4,5-bisphosphate 3-kinase catalytic subunit alpha isoform) activates Adam12 [Adhesome; PMID 11313349]
4. Sdc4 (Syndecan-4) acts on Adam12 [Adhesome, HPMR, Ramilowski2015, Wang; PMID 12509413]
5. Src (Proto-oncogene tyrosine-protein kinase Src) activates Adam12 [Adhesome, HPRD, PhosphoPoint, Wang, phosphoELM; PMID 11127814]
6. Yes1 (Tyrosine-protein kinase Yes) acts on Adam12 [HPRD, PhosphoPoint; PMID 11127814]
7. Signalling regulators without a cited paper, each activates Adam12: Prkca, Prkcb [Wang]
8. Ar (Androgen receptor) regulates transcription of Adam12 [HTRIdb; PMID 20610535]
9. Foxp3 (Forkhead box protein P3) regulates transcription of Adam12 [HTRIdb; PMID 20554955]
10. Gli1 (Transcription activator GLI1) represses transcription of Adam12 [TFactS; PMID 19095649]
11. Skil (Ski-like protein) represses transcription of Adam12 [TRRUST, DoRothEA confidence D; PMID 20457602]
12. Phosphorylation at Tyr901 by Src [PhosphoSite]
13. Binding partners, no direction known: Actn2 [HPRD, SPIKE; PMID 10788519, 16713569]; Fstl3 [HPRD, Lit-BM-17; PMID 15574124]; Grb2 [Adhesome, HPRD, Wang; PMID 11127814]; Igfbp3 [BioGRID, HINT, HPRD, Lit-BM-17; PMID 11095942, 10849447]; Itga5 [Adhesome, Wang; PMID 15242759]; Pik3r1 [HINT, HPRD; PMID 11313349, 25825872]; Sh3d19 [HPRD, SPIKE; PMID 15280379]; Spry1 [HuRI, IntAct; PMID 32296183]